A KEGG organism pathway
Organism: Brucepastera parasyntrophica (Prokaryotes > Bacteria > Spirochaetota > Brucepastera)
Derived from the reference map by orthology, which does not show that the pathway is active here.

Reactions:
- L-Tyrosine <=> 3-(4-Hydroxyphenyl)pyruvate. L-Tyrosine + 2-Oxoglutarate <=> 3-(4-Hydroxyphenyl)pyruvate + L-Glutamate (R00734, EC 2.6.1.1, 2.6.1.9). Catalysed by histidinol-phosphate aminotransferase: K7I13_06665; aspartate aminotransferase: K7I13_01500.
- 3,4-Dihydroxyphenylethyleneglycol <=> 3,4-Dihydroxymandelaldehyde. 3,4-Dihydroxyphenylethyleneglycol + NAD+ <=> 3,4-Dihydroxymandelaldehyde + NADH + H+ (R04880, EC 1.1.1.1). Catalysed by acetaldehyde dehydrogenase / alcohol dehydrogenase: adhE (K7I13_00435).

Name of this pathway: Tyrosine metabolism - Brucepastera parasyntrophica
KEGG pathway bpaa00350
Class: Metabolism > Amino acid metabolism
